Fatty acid beta-oxidation in Halarchaeum acidiphilum MH1-52-1

Class: Lipid metabolism. Proteins placed by automatic annotation (unreviewed entries).

Other members. Genes: MBEHAL_0138 (U3A9F1)
